S-adenosyl-L-methionine biosynthesis in Sinorhizobium sojae CCBAU 05684

Class: Amino-acid biosynthesis. Proteins placed by automatic annotation (unreviewed entries).

Other members. Genes: SJ05684_c00460 (A0A249P8D0)
